# Hspa5
Organism: Mus musculus (translated from human by orthology)
Evidence: text mining, prediction, high-throughput screens or automatic expansion of pathway diagrams; not curated as such by hand
Identifier: P20029
Protein name: Endoplasmic reticulum chaperone BiP

Text-mined or predicted regulation:
Ddit3 (DDIT3 upstream open reading frame protein) induces transcription of Hspa5 [ExTRI; PMID 10218478, 10472808, 20801537, 22802018, 22905241, 23667408]
Ddit3 (DNA damage-inducible transcript 3 protein) induces transcription of Hspa5 [ExTRI; PMID 10218478, 10472808, 20801537, 22802018, 22905241, 23667408]
Fos (Protein c-Fos) induces transcription of Hspa5 [ENCODE-proximal, ExTRI, PAZAR, DoRothEA confidence D; PMID 10472808, 11719466, 20139302]
Tp53 (Cellular tumor antigen p53) induces transcription of Hspa5 [ExTRI; PMID 15212714, 18840615, 20097177]
Cebpb (CCAAT/enhancer-binding protein beta) induces transcription of Hspa5 [ExTRI; PMID 22905241, 23251594]
Creb3l1 induces transcription of Hspa5 [ExTRI, GEREDB; PMID 15572842, 15665855]
Kat7 (Histone acetyltransferase KAT7) induces transcription of Hspa5 [ExTRI; PMID 15899857, 21221131]
Atf3 (Cyclic AMP-dependent transcription factor ATF-3) induces transcription of Hspa5 [ExTRI; PMID 22905241]
Elf1 (ETS-related transcription factor Elf-1) induces transcription of Hspa5 [ExTRI; PMID 8972185]
Hnf4a (Hepatocyte nuclear factor 4-alpha) induces transcription of Hspa5 [ExTRI, PAZAR, DoRothEA confidence D; PMID 22589549]
Jun (Transcription factor Jun) induces transcription of Hspa5 [ENCODE-proximal, ExTRI; PMID 11719466]
Litaf (Lipopolysaccharide-induced tumor necrosis factor-alpha factor homolog) induces transcription of Hspa5 [ExTRI; PMID 8576245]
Myb induces transcription of Hspa5 [ExTRI; PMID 15778089]
Nfia (Nuclear factor 1 A-type) induces transcription of Hspa5 [ExTRI; PMID 1656235]
Nfic (Nuclear factor 1 C-type) induces transcription of Hspa5 [ExTRI; PMID 1656235]
Nfkb1 (Nuclear factor NF-kappa-B p105 subunit) induces transcription of Hspa5 [ExTRI; PMID 20097177]
Nfkb2 (Nuclear factor NF-kappa-B p100 subunit) induces transcription of Hspa5 [ExTRI; PMID 20097177]
Nr4a1 (Nuclear receptor subfamily 4 group A member 1) induces transcription of Hspa5 [ExTRI; PMID 23175774]
Prdm1 (PR domain zinc finger protein 1) induces transcription of Hspa5 [ExTRI; PMID 24821775]
Tbp (TATA-box-binding protein) induces transcription of Hspa5 [ExTRI; PMID 22530004]
Transcription factors without a cited paper, each regulates transcription of Hspa5: Bcl3, Ep300, Gtf2f1, Jund, Nfyb, Sin3a, Smarca4, Sp1 [ENCODE-proximal]; Cebpa, Ets1, Gata3, Stat1, Tfap2c, Znf263 [PAZAR, DoRothEA confidence D]; Irf3 [ENCODE-proximal, ReMap, DoRothEA confidence D]